Alpha-ribazole biosynthesis in Paraburkholderia humisilvae

Class: Nucleoside biosynthesis. Proteins placed by automatic annotation (unreviewed entries).

Sub-pathway: alpha-ribazole from 5,6-dimethylbenzimidazole
Step 1 of 2: nicotinate-nucleotide--dimethylbenzimidazole phosphoribosyltransferase (EC 2.4.2.21). Genes: cobT (LMG29542_06118, A0A6J5EU16)
  5,6-dimethylbenzimidazole + nicotinate beta-D-ribonucleotide = alpha-ribazole 5'-phosphate + nicotinate + H(+) [RHEA:11196]
